Pathway: Nucleotide excision repair - Pleurocapsa sp. PCC 7327
KEGG pathway plp03420
Organism: Pleurocapsa sp. PCC 7327 (Prokaryotes > Bacteria > Cyanobacteriota > Pleurocapsa)
Derived from the reference map by orthology, which does not show that the pathway is active here.
Class: Genetic Information Processing > Replication and repair

Genes
- Ple7327_3951: transcription-repair coupling factor Mfd [K03723; EC 5.6.2.4]
- Ple7327_3826: excinuclease ABC, A subunit [K03701]
- Ple7327_0117: Excinuclease ABC subunit B [K03702]
- Ple7327_0679: Excinuclease ABC subunit C [K03703]
- Ple7327_1161: DNA/RNA helicase, superfamily I [K03657; EC 5.6.2.4]
- Ple7327_1231: ATP-dependent DNA helicase PcrA [K03657; EC 5.6.2.4]
- Ple7327_3341: DNA ligase, NAD-dependent [K01972; EC 6.5.1.2]
